# Protein homeostasis > protein quality control > mitochondrial Hsp70 chaperone system

Organism: Beta vulgaris subsp. vulgaris
Source: MapMan bin assignment (MapMan store resource 534)

Protein homeostasis > protein quality control > mitochondrial Hsp70 chaperone system > chaperone (mtHsc70) (1):
bv9_222110_roje

Protein homeostasis > protein quality control > mitochondrial Hsp70 chaperone system > co-chaperone (Hsp40) (2):
- bv_014210_ycea
- bv3_049890_hhyx

Protein homeostasis > protein quality control > mitochondrial Hsp70 chaperone system > nucleotide exchange factor (MGE) (1):
- bv4_089100_jhnr

Identifier: 19.1.3
Parent bin: Protein homeostasis > protein quality control
Child terms with annotated genes: Protein homeostasis > protein quality control > mitochondrial Hsp70 chaperone system > chaperone (mtHsc70) (1); Protein homeostasis > protein quality control > mitochondrial Hsp70 chaperone system > co-chaperone (Hsp40) (2); Protein homeostasis > protein quality control > mitochondrial Hsp70 chaperone system > nucleotide exchange factor (MGE) (1)
